Organism: Panicum hallii
Source: MapMan bin assignment (PLAZA 5.0)

Arginase (1):
Pahal.7G008500

Urease (1):
Pahal.8G134400

Urease accessory protein activities (3):
Pahal.1G052900, Pahal.3G179500, Pahal.1G049100

MapMan bin: Amino acid metabolism > degradation > arginine
Identifier: 4.2.1
Parent bin: Amino acid metabolism > degradation
Child terms with annotated genes: Amino acid metabolism > degradation > arginine > arginase (1); Amino acid metabolism > degradation > arginine > urease (1); Amino acid metabolism > degradation > arginine > urease accessory protein activities (3)
